D-alanine biosynthesis in Butyrivibrio hungatei

Class: Amino-acid biosynthesis. Proteins placed by automatic annotation (unreviewed entries).

Sub-pathway: D-alanine from L-alanine
Step 1 of 1: alanine racemase (EC 5.1.1.1). Genes: bhn_I1131 (A0A1D9P1U4), SAMN02910451_00932 (A0A1G5C1T7)
  L-alanine = D-alanine [RHEA:20249]
